A KEGG organism pathway
Organism: Typha angustifolia (narrow-leaf cattail) (Eukaryotes > Plants > Monocots > Cattail family)
The steps and any description are KEGG's general ones. This genome's genes are matched to them by orthology.
Only part of this genome's gene assignments is listed here.

Interactions and regulation (reference wiring, genes placed by orthology):
140759877 [RAB5A]/140769849 [RAB5A] binds 140768785 [PIK3C3].
140768098 [RAB7A] binds the complex of 140773440 [TUBA] + 140765766 [TUBB]/140779450 [TUBB].
140773440 [TUBA] binds 140765766 [TUBB]/140779450 [TUBB].

Genes:
140768785: phosphatidylinositol 3-kinase [K00914; EC 2.7.1.137]
140776634: cathepsin B [K01363; EC 3.4.22.1]
140764976: V-type H+-transporting ATPase subunit d [K02146]
140771254: V-type H+-transporting ATPase subunit C [K02148]
140773659: V-type H+-transporting ATPase subunit D [K02149]
140770318: V-type proton ATPase subunit E-like [K02150]
140779543: V-type H+-transporting ATPase subunit F [K02151]
140774253: V-type proton ATPase subunit G-like [K02152]
140766407: V-type proton ATPase subunit C1-like [K02155]
140772381: V-type proton ATPase 16 kDa proteolipid subunit [K02155]
140775187: V-type proton ATPase subunit C1-like [K02155]
140769014: rac-like GTP-binding protein 5 [K04392]
140766756: protein transport protein Sec61 subunit gamma-like [K07342]
140772187: protein transport protein Sec61 subunit gamma [K07342]
140773440: tubulin alpha chain isoform X1 [K07374]
140765766: LOW QUALITY PROTEIN: tubulin beta-1 chain-like [K07375]
140779450: tubulin beta-5 chain [K07375]
140759877: ras-related protein RHN1-like isoform X1 [K07887]
140769849: ras-related protein RHN1 [K07887]
140768098: ras-related protein Rab7-like [K07897; EC 3.6.5.2]
140780230: calnexin homolog [K08054]
140777347: phosphoinositide-3-kinase, regulatory subunit 4 [K08333; EC 2.7.11.1]
140758810: beclin-1-like protein [K08334]
140777756: ubiquitin-like protein ATG12 isoform X1 [K08336]
140760024: ubiquitin-like modifier-activating enzyme atg7 [K08337]
140771029: autophagy protein 5 [K08339]
140762610: autophagy-related protein 8f-like [K08341]
140762973: autophagy-related protein 8C-like [K08341]
140764799: autophagy-related protein 8f-like [K08341]
140769135: autophagy-related protein 8F [K08341]
140770806: autophagy-related protein 8C-like [K08341]
140772293: autophagy-related protein 8C-like [K08341]
140775763: autophagy-related protein 8i-like [K08341]
140774259: cysteine protease ATG4B-like isoform X1 [K08342; EC 3.4.22.-]
140767760: autophagy-related protein 3 [K08343]
140765329: syntaxin 18 [K08492]
140761856: vesicle-associated membrane protein 721-like [K08515]
140778399: vesicle-associated membrane protein 711-like isoform X1 [K08515]
140759284: uncharacterized protein [K10418]
140772374: uncharacterized protein [K10418]
140767529: uncharacterized protein [K10956]
140758462: autophagy-related protein 16 [K17890]
140780129: vacuolar protein sorting-associated protein 11 [K20179]
140770887: vacuolar protein sorting-associated protein 16 [K20180]
140771924: vacuolar protein sorting-associated protein 18 [K20181]
140762720: vacuolar protein sorting-associated protein 33A [K20182]
140773463: Vam6/Vps39-like protein vacuolar protein sorting-associated protein 39 [K20183]
140770547: vacuolar protein sorting-associated protein 41 [K20184]
140775412: vacuolar fusion protein MON1 [K20195]
140761786: UV radiation resistance-associated gene protein [K21249]
140777125: vacuolar fusion protein CCZ1, animal type [K27045]

Name of this pathway: Phagosome - Typha angustifolia (narrow-leaf cattail)
KEGG pathway tang04145
Class: Cellular Processes > Transport and catabolism

Phagocytosis is the process of taking in relatively large particles by a cell, and is a central mechanism in the tissue remodeling, inflammation, and defense against infectious agents. A phagosome is formed when the specific receptors on the phagocyte surface recognize ligands on the particle surface. After formation, nascent phagosomes progressively acquire digestive characteristics. This maturation of phagosomes involves regulated interaction with the other membrane organelles, including recycling endosomes, late endosomes and lysosomes. The fusion of phagosomes and lysosomes releases toxic products that kill most bacteria and degrade them into fragments. However, some bacteria have strategies to escape the bactericidal mechanisms associated with phagocytosis and survive within host phagocytes.
